Organism: Nitrincola iocasae KXZD1103, genome GCF_008727795.1 (Gammaproteobacteria); 2 of 2 orthologous groups of one pathway present.

- AdhE, Succinate-semialdehyde dehydrogenase (COG1012; EC 1.2.1.16): F5I99_RS00500 (WP_151053165.1, 499 aa), F5I99_RS02030 (WP_151053414.1, 525 aa), F5I99_RS04170 (WP_151053792.1, 499 aa), F5I99_RS05405 (WP_151054008.1, 484 aa), F5I99_RS07910 (WP_151054780.1, 497 aa), F5I99_RS10115 (WP_151055647.1, 486 aa), F5I99_RS10525 (WP_151055801.1, 486 aa), F5I99_RS11525 (WP_151056153.1, 497 aa), F5I99_RS11615 (WP_151056186.1, 487 aa), F5I99_RS14080 (WP_151057050.1, 522 aa), F5I99_RS15640 (WP_151057594.1, 453 aa), F5I99_RS16505 (WP_151057905.1, 506 aa), F5I99_RS18510 (WP_151058629.1, 495 aa)
- PutA, Proline dehydrogenase (COG0506; EC 1.5.5.2): F5I99_RS01450 (WP_151053312.1, 1039 aa)

Pathway or system: Proline degradation.
